miR-488-3p (seed UGAAAGG)
Mus musculus, TargetScanHuman 8.0

Members: mmu-miR-488-3p UUGAAAGGCUGUUUCUUGGUC

Method: default predictions from seed matches in 3' UTRs; a lower score predicts stronger repression; sites lie in this species' sequence aligned to the human 3' UTR, and genes are matched by the human symbol

Cumulative weighted context++ score -0.4 or lower (9):
- C11orf73
- Eif4e3 (eukaryotic translation initiation factor 4E member 3)
- Emc4 (ER membrane protein complex subunit 4)
- Lgi1 (leucine-rich repeat LGI family, member 1)
- Mat2b (methionine adenosyltransferase 2 non-catalytic beta subunit methionine)
- Nrsn2 (neurensin 2)
- Rpp25 (ribonuclease P/MRP 25 subunit)
- Zfp667 (zinc finger protein 667)
- ZNF23

Score from -0.4 to -0.2 (45):
Ctdspl, Cers6, Klk10, DAZ4, Rab9b, C10orf12, Rab30, Brpf1, Ier2, Btg1, Fam222b, DAZ1, Cenpo, Arfip2, Ago3, Zfp281, Fbxl5, Tada1, Pafah1b1, Tnfsf11, C20orf112, DAZ3, Fscn1, Ccdc71, Dazl,
Stx7, Cgnl1, Rps6ka6, Csnk2b, DAZ2, Zranb1, Fzd7, Lox, Stam, Prdm10, Snx27, Tlr5, Nipal3, Pomc, Vps35, Eif3j1, Dgcr2, Cyrib, Grem1, Rnf149

Score weaker than -0.2, or not scored (203):
Igf1, Ext1, Mnat1, Psen1, Sp1, Foxd3, Grin2d, Ankrd13c, Ptgr3, Mycbp2, Nlgn3, Calcr, Smad6, Thra, Vapb, Arhgef11, Fam120a, Cybrd1, Rheb, Sp3, Abhd10, Fgfr3, Prrc2b, Zdhhc8, Kcns2,
Ggact, Tmem33, Akap13, Msh6, Rhot1, Ccng1, Sparc, Pgrmc2, Pxdn, Cirbp, Tbc1d15, Caprin1, Scai, Tmem260, Stk4, Pcdh18, Klhl3, Pik3r1, Mtf1, Tenm1, Cib2, Prdm6, Ncbp1, Sec63, C7,
Otud4, Fem1c, Stag2, Rsbn1l, Tmprss2, Dnajb1, Rab37, Rspry1, Supt5, Hycc2, Tanc2, Ebf2, Adam11, Epha5, Ap3b1, Mon1b, Lmx1a, Dab2ip, Dmbx1, Stimate, Pde3a, KIAA2022, Hspd1, Rapgef1, Rbbp5,
Sptssa, Calm1, Ptprt, Gtsf1, Plekha3, Lrrc28, Brwd3, Rab11fip1, Zfhx3, Coq10b, Pax3, Slc72a1, Fbxo9, Rgs7bp, Usp48, Hecw1, Tnrc6b, Mlec, Tsc22d2, Coil, Dnaja2, Wdr7, Eml6, Zfp451, Kng1,
Parp8, Tet3, Rpp14, Rpl7, Bmp2, Mat2a, C7orf41, Litaf, Gabrb3, Dock5, Drg1, Arih2, Rps6ka3, C7orf26, Creb1, C1galt1, Lhx6, Mgat2, Slc40a1, Has2, Plpp3, Slc39a2, Utp15, Esrrg, Impg2,
Zfp207, Relch, AC012123.1, Stk25, Ccdc88a, Sfta3, Tnfrsf19, Tsr1, Rap1a, Trp53inp2, Kpna4, Arhgef6, Ankhd1, Chrdl1, Polr2f, Lrrc41, Dnajc10, Prim2, Foxe1, Tasor, Dctd, Rac1, Gtf2i, Aff4, Peak1,
Traf4, Sh2b3, Hcfc2, Zcchc4, Zfyve26, Iqsec1, Vash1, Ust, Hsd17b8, Prmt7, Cbl, Prpf40a, Ark2c, Vamp4, Mip, Pld5, Celf3, Kcnk5, Sstr1, Atp2b1, Myo1a, Tti2, St8sia2, Tg, Mgat4a,
Cyb561d1, Sorl1, Phf8, Setx, Unk, Pdcd4, Marchf3, RP1-170O19.20, Abca12, KIAA0087, Lrrc40, Sin3a, Rimkla, Nfib, Cdyl2, Slc44a1, Rabep1, Ccdc85c, Nadk, Nfia, Ldlrad4, Nsun3, Eif3a, Clec14a, Fgd1,
Armcx3, Tent4b, KIAA1217
